EMBL GEMs Pseudomonas saudiphocaensis 20 BN: Folate biosynthesis
Organism: Pseudomonas saudiphocaensis 20 BN
3 reactions and 2 genes.
The model file names no subsystems; reactions are grouped by the subsystem or pathway that their identifiers have in BiGG, VMH, KEGG or MetaCyc, so a group may be only a fragment of its pathway.

1. Dihydroneopterin aldolase
   Dihydroneopterin => Glycolaldehyde + 2 Amino 4 hydroxy 6 hydroxymethyl 7 8 dihydropteridine  (cytosol)

2. Dihydropteroate synthase
   4-Aminobenzoate + 2 Amino 4 hydroxy 6 hydroxymethyl 7 8 dihydropteridine => Dihydropteroate + H2O  (cytosol)
   Genes: WP_037026429.1

3. PABB, EC 2.6.1.85
   Chorismate + Ammonium => 4-amino-4-deoxychorismate + H2O  (cytosol)
   Genes: WP_037022623.1